glycolysis II (from fructose 6-phosphate)

Organism: Zea mays M162W
Source: MaizeGDB_E2P2_M162W E2P2 pathway table (computationally predicted pathway/genome database)

Identifier: PWY-5484
Pathway class: Glycolysis
Linked pathways: β-D-glucose 6-phosphate -> an [HPr protein]-Nπ-phospho-L-histidine [in] + D-glucopyranose [out] => D-glucopyranose 6-phosphate [in] + an [HPr]-L-histidine [in]; pyruvate -> pyruvate decarboxylation to acetyl CoA -> Amino Acid Biosynthesis; β-D-fructofuranose 6-phosphate -> D-allose degradation -> D-mannose degradation -> D-sorbitol degradation II
Evidence in the reference record: experimental

Summary (from the reference record of this pathway):
General Background Glycolysis, which was first studied as a pathway for the utilization of glucose, is one of the components of central metabolism, the other two being the pentose phosphate pathway and the TCA cycle. As such, its functioning is essential under all conditions of growth because it produces six (β-D-glucose-6-phosphate, D-fructose-6-phosphate, dihydroxyacetone phosphate, 3-phospho-D-glycerate, phosphoenolpyruvate, and pyruvate) of the 13 precursor metabolites that are the starting materials for the biosynthesis of building blocks for macromolecules and other needed small molecules. Glycolysis can be found, if at least in part, in all organisms. Glycolysis has evolved to fulfill two essential functions: i) it oxidizes hexoses to generate ATP, reductants and pyruvate, and ii) being an amphibolic pathway (pathway that involves both catabolism and anabolism), it can reversibly produce hexoses from various low-molecular weight molecules. Because various degradation pathways feed into glycolysis at many different points, glycolysis or portions of it run in the forward or reverse direction, depending on the carbon source being utilized, in order to satisfy the cell's need for precursor metabolites and energy. This switching of direction is possible because all but two of the enzymatic reactions comprising glycolysis are reversible, and the conversions catalyzed by the two exceptions are rendered functionally reversible by other enzymes (fructose-1,6-bisphosphatase and phosphoenolpyruvate synthetase) that catalyze different irreversible reactions flowing in the opposite direction. About This Pathway The standard glycolysis pathway (glycolysis I) depicts the sugar input into the pathway as glucose. However, the glycolysis pathway is utilized for the degradation of many different types of sugars. This partial depiction of the glycolysis pathway is used with substrates other than glucose, such as D-allose, L-sorbose, D-mannitol, D-sorbitol, D-mannose and sucrose, which are processed into D-fructose-6-phosphate. D-fructose-6-phosphate enters glycolysis and is processed to the end product pyruvate, which is often fermented further into fermentation products such as ethanol, lactate and acetate.

Steps:
1. β-D-fructofuranose 1,6-bisphosphate + H2O => β-D-fructofuranose 6-phosphate + phosphate (EC 3.1.3.11; F16BDEPHOS-RXN; location: periplasm (sensu Gram-negative Bacteria), cytosol)
   enzyme: fructose-bisphosphatase, encoded by Zm00033ab012750, Zm00033ab155040, Zm00033ab226940, Zm00033ab369160, Zm00033ab412100
   follows step 2
2. ATP + β-D-fructofuranose 6-phosphate => H+ + ADP + β-D-fructofuranose 1,6-bisphosphate (EC 2.7.1.11; 6PFRUCTPHOS-RXN)
   enzyme: 6-phosphofructokinase, encoded by Zm00033ab005740, Zm00033ab043570, Zm00033ab051140, Zm00033ab084140, Zm00033ab092730, Zm00033ab104790, Zm00033ab127430, Zm00033ab133480, Zm00033ab162910, Zm00033ab287840, Zm00033ab301620, Zm00033ab311180, Zm00033ab354240, Zm00033ab357590, Zm00033ab371070, Zm00033ab398700, Zm00033ab449900
3. β-D-fructofuranose 1,6-bisphosphate <=> glycerone phosphate + D-glyceraldehyde 3-phosphate (EC 4.1.2.13; F16ALDOLASE-RXN)
   enzyme: fructose-bisphosphate aldolase, encoded by Zm00033ab042940, Zm00033ab088730, Zm00033ab132780, Zm00033ab152280, Zm00033ab156410, Zm00033ab168330, Zm00033ab200750, Zm00033ab213240, Zm00033ab354810, Zm00033ab386640, Zm00033ab408820, Zm00033ab431610
4. glycerone phosphate <=> D-glyceraldehyde 3-phosphate (EC 5.3.1.1; TRIOSEPISOMERIZATION-RXN)
   enzyme: triose-phosphate isomerase, encoded by Zm00033ab109280, Zm00033ab130830, Zm00033ab276530, Zm00033ab339230, Zm00033ab356050, Zm00033ab366340, Zm00033ab389190
5. D-glyceraldehyde 3-phosphate + phosphate + NAD+ <=> H+ + 3-phospho-D-glyceroyl phosphate + NADH (EC 1.2.1.12; GAPOXNPHOSPHN-RXN)
   enzyme: glyceraldehyde-3-phosphate dehydrogenase (phosphorylating), encoded by Zm00033ab016850, Zm00033ab084900, Zm00033ab136750, Zm00033ab183460, Zm00033ab195410, Zm00033ab219770, Zm00033ab246600, Zm00033ab260650, Zm00033ab277270, Zm00033ab409510, Zm00033ab436380, Zm00033ab449310, Zm00033ab449360, Zm00033ab449410
   follows step 3
6. 3-phospho-D-glyceroyl phosphate + ADP <=> 3-phospho-D-glycerate + ATP (EC 2.7.2.3; PHOSGLYPHOS-RXN)
   enzyme: phosphoglycerate kinase, encoded by Zm00033ab049830, Zm00033ab159300, Zm00033ab246530, Zm00033ab309190, Zm00033ab373760
7. 3-phospho-D-glycerate <=> 2-phospho-D-glycerate (EC 5.4.2.11; RXN-15513)
   enzyme: phosphoglycerate mutase (2,3-diphosphoglycerate-dependent), encoded by Zm00033ab093060, Zm00033ab133380, Zm00033ab180150, Zm00033ab182660, Zm00033ab206380, Zm00033ab369510, Zm00033ab401240
8. 3-phospho-D-glycerate <=> 2-phospho-D-glycerate (EC 5.4.2.12; 3PGAREARR-RXN)
   enzyme: phosphoglycerate mutase (2,3-diphosphoglycerate-independent), encoded by Zm00033ab016840, Zm00033ab032380, Zm00033ab130040, Zm00033ab145190, Zm00033ab158220, Zm00033ab203710, Zm00033ab299110, Zm00033ab305730, Zm00033ab390370, Zm00033ab434140, Zm00033ab454560
   follows step 6
9. 2-phospho-D-glycerate <=> phosphoenolpyruvate + H2O (EC 4.2.1.11; 2PGADEHYDRAT-RXN)
   enzyme: phosphopyruvate hydratase, encoded by Zm00033ab000360, Zm00033ab012670, Zm00033ab028270, Zm00033ab144300, Zm00033ab175630, Zm00033ab218990, Zm00033ab286950, Zm00033ab295860, Zm00033ab323230, Zm00033ab325250, Zm00033ab330350, Zm00033ab345330, Zm00033ab368200, Zm00033ab395760, Zm00033ab399860, Zm00033ab420880, Zm00033ab443550
   follows step 7
10. H+ + phosphoenolpyruvate + ADP => pyruvate + ATP (EC 2.7.1.40; PEPDEPHOS-RXN)
   enzyme: pyruvate kinase, encoded by Zm00033ab025320, Zm00033ab054970, Zm00033ab063900, Zm00033ab069400, Zm00033ab078200, Zm00033ab135730, Zm00033ab167270, Zm00033ab178200, Zm00033ab208890, Zm00033ab319340, Zm00033ab373860, Zm00033ab413030, Zm00033ab429680, Zm00033ab459080
   follows step 11
11. H2O + pyruvate + ATP <=> 2 H+ + phosphate + phosphoenolpyruvate + AMP (EC 2.7.9.2; PEPSYNTH-RXN)
   no enzyme is linked to this step in the database

Genes (109): Zm00033ab012750, Zm00033ab155040, Zm00033ab226940, Zm00033ab369160, Zm00033ab412100, Zm00033ab005740, Zm00033ab043570, Zm00033ab051140, Zm00033ab084140, Zm00033ab092730, Zm00033ab104790, Zm00033ab127430, Zm00033ab133480, Zm00033ab162910, Zm00033ab287840, Zm00033ab301620, Zm00033ab311180, Zm00033ab354240, Zm00033ab357590, Zm00033ab371070, Zm00033ab398700, Zm00033ab449900, Zm00033ab042940, Zm00033ab088730, Zm00033ab132780, Zm00033ab152280, Zm00033ab156410, Zm00033ab168330, Zm00033ab200750, Zm00033ab213240, Zm00033ab354810, Zm00033ab386640, Zm00033ab408820, Zm00033ab431610, Zm00033ab109280, Zm00033ab130830, Zm00033ab276530, Zm00033ab339230, Zm00033ab356050, Zm00033ab366340, Zm00033ab389190, Zm00033ab016850, Zm00033ab084900, Zm00033ab136750, Zm00033ab183460, Zm00033ab195410, Zm00033ab219770, Zm00033ab246600, Zm00033ab260650, Zm00033ab277270, Zm00033ab409510, Zm00033ab436380, Zm00033ab449310, Zm00033ab449360, Zm00033ab449410, Zm00033ab049830, Zm00033ab159300, Zm00033ab246530, Zm00033ab309190, Zm00033ab373760, Zm00033ab093060, Zm00033ab133380, Zm00033ab180150, Zm00033ab182660, Zm00033ab206380, Zm00033ab369510, Zm00033ab401240, Zm00033ab016840, Zm00033ab032380, Zm00033ab130040, Zm00033ab145190, Zm00033ab158220, Zm00033ab203710, Zm00033ab299110, Zm00033ab305730, Zm00033ab390370, Zm00033ab434140, Zm00033ab454560, Zm00033ab000360, Zm00033ab012670, Zm00033ab028270, Zm00033ab144300, Zm00033ab175630, Zm00033ab218990, Zm00033ab286950, Zm00033ab295860, Zm00033ab323230, Zm00033ab325250, Zm00033ab330350, Zm00033ab345330, Zm00033ab368200, Zm00033ab395760, Zm00033ab399860, Zm00033ab420880, Zm00033ab443550, Zm00033ab025320, Zm00033ab054970, Zm00033ab063900, Zm00033ab069400, Zm00033ab078200, Zm00033ab135730, Zm00033ab167270, Zm00033ab178200, Zm00033ab208890, Zm00033ab319340, Zm00033ab373860, Zm00033ab413030, Zm00033ab429680, Zm00033ab459080
